Regulon: Peaxi162Scf00192g00043 targets
Species: Petunia axillaris
Database: PlantRegMap
Method: promoter scan with the factor's binding motif, no further support

Genes with the motif in their promoter (850):
Peaxi162Scf00000g00365 Peaxi162Scf00000g00843 Peaxi162Scf00000g02011 Peaxi162Scf00000g04013 Peaxi162Scf00001g00056 Peaxi162Scf00001g00157 Peaxi162Scf00001g00222 Peaxi162Scf00001g00412 Peaxi162Scf00001g00530 Peaxi162Scf00001g03114 Peaxi162Scf00001t00601 Peaxi162Scf00002g00019 Peaxi162Scf00002g00093 Peaxi162Scf00002g00516 Peaxi162Scf00002g01213 Peaxi162Scf00002g01611 Peaxi162Scf00002g02318 Peaxi162Scf00002g02827 Peaxi162Scf00002g04712 Peaxi162Scf00003g00154 Peaxi162Scf00003g00813 Peaxi162Scf00003g01725 Peaxi162Scf00003g02440 Peaxi162Scf00003g04619 Peaxi162Scf00003g05316
Peaxi162Scf00003g05358 Peaxi162Scf00003g05391 Peaxi162Scf00003t00471 Peaxi162Scf00004g00378 Peaxi162Scf00004g01917 Peaxi162Scf00004g03312 Peaxi162Scf00006g00026 Peaxi162Scf00006g00317 Peaxi162Scf00007g00431 Peaxi162Scf00007g01418 Peaxi162Scf00007g01730 Peaxi162Scf00008g00112 Peaxi162Scf00008g00141 Peaxi162Scf00008g01717 Peaxi162Scf00008g03414 Peaxi162Scf00009g00023 Peaxi162Scf00009g00087 Peaxi162Scf00009g00111 Peaxi162Scf00009g00374 Peaxi162Scf00009g01531 Peaxi162Scf00009g01927 Peaxi162Scf00009g02532 Peaxi162Scf00011g00359 Peaxi162Scf00011g00636 Peaxi162Scf00011g00738
Peaxi162Scf00011g00747 Peaxi162Scf00011g01920 Peaxi162Scf00011t00021 Peaxi162Scf00013g00269 Peaxi162Scf00013g00314 Peaxi162Scf00013g00339 Peaxi162Scf00013g00938 Peaxi162Scf00013g03324 Peaxi162Scf00014g00121 Peaxi162Scf00014g00811 Peaxi162Scf00014g01318 Peaxi162Scf00014g10124 Peaxi162Scf00015g00005 Peaxi162Scf00015g00141 Peaxi162Scf00015g00178 Peaxi162Scf00015g00191 Peaxi162Scf00015g00448 Peaxi162Scf00015g00453 Peaxi162Scf00015g00843 Peaxi162Scf00015g02219 Peaxi162Scf00015g02916 Peaxi162Scf00015g10032 Peaxi162Scf00016g00049 Peaxi162Scf00016g00149 Peaxi162Scf00016g00202
Peaxi162Scf00016g01215 Peaxi162Scf00016g01953 Peaxi162Scf00016g02029 Peaxi162Scf00016g02523 Peaxi162Scf00016t00241 Peaxi162Scf00017g00219 Peaxi162Scf00017g02214 Peaxi162Scf00017g02227 Peaxi162Scf00017g03139 Peaxi162Scf00020g00107 Peaxi162Scf00020g00221 Peaxi162Scf00020g01929 Peaxi162Scf00020t00171 Peaxi162Scf00021g00116 Peaxi162Scf00021g00213 Peaxi162Scf00021g00626 Peaxi162Scf00021g01412 Peaxi162Scf00021g01613 Peaxi162Scf00021g01817 Peaxi162Scf00022g02413 Peaxi162Scf00023g00112 Peaxi162Scf00023g00113 Peaxi162Scf00024g00291 Peaxi162Scf00024g01821 Peaxi162Scf00024g01923
Peaxi162Scf00025g00089 Peaxi162Scf00025g03018 Peaxi162Scf00027g00165 Peaxi162Scf00030g00252 Peaxi162Scf00030g01016 Peaxi162Scf00030g01515 Peaxi162Scf00031g00297 Peaxi162Scf00031g02716 Peaxi162Scf00032g00821 Peaxi162Scf00032g02220 Peaxi162Scf00032g02418 Peaxi162Scf00032g02518 Peaxi162Scf00032t00062 Peaxi162Scf00034g00143 Peaxi162Scf00036g02124 Peaxi162Scf00037g00223 Peaxi162Scf00037g00230 Peaxi162Scf00037g00423 Peaxi162Scf00037g00932 Peaxi162Scf00037g01522 Peaxi162Scf00038g00126 Peaxi162Scf00038g00727 Peaxi162Scf00038g00844 Peaxi162Scf00038g00920 Peaxi162Scf00038g01230
Peaxi162Scf00038g01528 Peaxi162Scf00038g01613 Peaxi162Scf00038g01829 Peaxi162Scf00038g01949 Peaxi162Scf00038g01961 Peaxi162Scf00038g02119 Peaxi162Scf00038g02139 Peaxi162Scf00038g02527 Peaxi162Scf00038g02640 Peaxi162Scf00040g03015 Peaxi162Scf00040g03137 Peaxi162Scf00041g00091 Peaxi162Scf00041g00209 Peaxi162Scf00043g00181 Peaxi162Scf00043g00296 Peaxi162Scf00044g00113 Peaxi162Scf00044g01116 Peaxi162Scf00044g01721 Peaxi162Scf00045g00066 Peaxi162Scf00045g00455 Peaxi162Scf00045g00539 Peaxi162Scf00045g00643 Peaxi162Scf00045g00811 Peaxi162Scf00045g01323 Peaxi162Scf00045g01530
Peaxi162Scf00045g01641 Peaxi162Scf00045g01824 Peaxi162Scf00045g02127 Peaxi162Scf00045g02427 Peaxi162Scf00046g00527 Peaxi162Scf00046g00719 Peaxi162Scf00047g00336 Peaxi162Scf00047g00641 Peaxi162Scf00047g00728 Peaxi162Scf00047g01030 Peaxi162Scf00047g02035 Peaxi162Scf00048g00153 Peaxi162Scf00048g00207 Peaxi162Scf00049g00149 Peaxi162Scf00049g00175 Peaxi162Scf00050g00158 Peaxi162Scf00050g00628 Peaxi162Scf00050g01111 Peaxi162Scf00050g02227 Peaxi162Scf00051g00317 Peaxi162Scf00051g00625 Peaxi162Scf00051g00911 Peaxi162Scf00052g00715 Peaxi162Scf00053g00053 Peaxi162Scf00053g00524
Peaxi162Scf00055g00018 Peaxi162Scf00055g00142 Peaxi162Scf00058g00281 Peaxi162Scf00059g01812 Peaxi162Scf00060g00438 Peaxi162Scf00060g00621 Peaxi162Scf00062g00106 Peaxi162Scf00062g00919 Peaxi162Scf00063g02322 Peaxi162Scf00063g02323 Peaxi162Scf00064g00065 Peaxi162Scf00064g00329 Peaxi162Scf00064g00423 Peaxi162Scf00064g00532 Peaxi162Scf00064g01527 Peaxi162Scf00064g01719 Peaxi162Scf00066g00613 Peaxi162Scf00066g01218 Peaxi162Scf00067g00621 Peaxi162Scf00068g02117 Peaxi162Scf00069g00081 Peaxi162Scf00069g00197 Peaxi162Scf00069g01835 Peaxi162Scf00069g02232 Peaxi162Scf00070g00028
Peaxi162Scf00071g00022 Peaxi162Scf00071g00635 Peaxi162Scf00073g00046 Peaxi162Scf00073g00129 Peaxi162Scf00073g00223 Peaxi162Scf00073g01923 Peaxi162Scf00073g02119 Peaxi162Scf00074g00231 Peaxi162Scf00074g00353 Peaxi162Scf00074g01528 Peaxi162Scf00074g01731 Peaxi162Scf00074g02028 Peaxi162Scf00074g10019 Peaxi162Scf00074t00131 Peaxi162Scf00076g00330 Peaxi162Scf00078g00137 Peaxi162Scf00080g00202 Peaxi162Scf00080g00519 Peaxi162Scf00080t00052 Peaxi162Scf00081g00127 Peaxi162Scf00081g00148 Peaxi162Scf00081g01616 Peaxi162Scf00081g01710 Peaxi162Scf00084g00818 Peaxi162Scf00085g00531
Peaxi162Scf00088g00817 Peaxi162Scf00089g00625 Peaxi162Scf00089g01521 Peaxi162Scf00092g00114 Peaxi162Scf00092g00221 Peaxi162Scf00092g00222 Peaxi162Scf00092g01414 Peaxi162Scf00092g01520 Peaxi162Scf00095g00168 Peaxi162Scf00095g01211 Peaxi162Scf00095g10135 Peaxi162Scf00096g00084 Peaxi162Scf00098g00813 Peaxi162Scf00101g00031 Peaxi162Scf00101g00079 Peaxi162Scf00102g00839 Peaxi162Scf00102g01733 Peaxi162Scf00102g01738 Peaxi162Scf00102t00071 Peaxi162Scf00102t00171 Peaxi162Scf00103g01116 Peaxi162Scf00103g01410 Peaxi162Scf00105t00061 Peaxi162Scf00106g00063 Peaxi162Scf00108g00911
Peaxi162Scf00109g00015 Peaxi162Scf00111g01142 Peaxi162Scf00112g01719 Peaxi162Scf00113g00061 Peaxi162Scf00114g00127 Peaxi162Scf00116g00022 Peaxi162Scf00116g00028 Peaxi162Scf00116g01613 Peaxi162Scf00117g00116 Peaxi162Scf00119g00126 Peaxi162Scf00119g00529 Peaxi162Scf00119g01017 Peaxi162Scf00120g00018 Peaxi162Scf00122g01720 Peaxi162Scf00123g01721 Peaxi162Scf00124g00812 Peaxi162Scf00126g01416 Peaxi162Scf00127g00166 Peaxi162Scf00127g00206 Peaxi162Scf00128g00020 Peaxi162Scf00128g00318 Peaxi162Scf00128g00437 Peaxi162Scf00128g01745 Peaxi162Scf00128t00071 Peaxi162Scf00128t00082
Peaxi162Scf00128t00083 Peaxi162Scf00129g00737 Peaxi162Scf00129g00742 Peaxi162Scf00130g00827 Peaxi162Scf00130g01320 Peaxi162Scf00131g00138 Peaxi162Scf00132g00057 Peaxi162Scf00132g01011 Peaxi162Scf00134g01220 Peaxi162Scf00134g01413 Peaxi162Scf00134g02023 Peaxi162Scf00135g00313 Peaxi162Scf00135t00041 Peaxi162Scf00137g00107 Peaxi162Scf00137g00149 Peaxi162Scf00137g00153 Peaxi162Scf00138g00012 Peaxi162Scf00140g00031 Peaxi162Scf00145g00812 Peaxi162Scf00146g00013 Peaxi162Scf00147g00129 Peaxi162Scf00149g01015 Peaxi162Scf00152g00329 Peaxi162Scf00152g00613 Peaxi162Scf00152g01227
Peaxi162Scf00152g01432 Peaxi162Scf00153g00134 Peaxi162Scf00154g00123 Peaxi162Scf00154g01146 Peaxi162Scf00155g00315 Peaxi162Scf00156g01113 Peaxi162Scf00157g00066 Peaxi162Scf00158g00071 Peaxi162Scf00158g00224 Peaxi162Scf00159g00048 Peaxi162Scf00159g01641 Peaxi162Scf00160g00211 Peaxi162Scf00160g00316 Peaxi162Scf00163g00154 Peaxi162Scf00164g00011 Peaxi162Scf00166g00126 Peaxi162Scf00166g00328 Peaxi162Scf00166g00342 Peaxi162Scf00166g00530 Peaxi162Scf00166g00640 Peaxi162Scf00166g00647 Peaxi162Scf00169g00079 Peaxi162Scf00170g00717 Peaxi162Scf00170g01230 Peaxi162Scf00171g00525
Peaxi162Scf00173g00046 Peaxi162Scf00173g00091 Peaxi162Scf00173g00121 Peaxi162Scf00173g00322 Peaxi162Scf00173g00323 Peaxi162Scf00173g00326 Peaxi162Scf00173g00511 Peaxi162Scf00173g00611 Peaxi162Scf00177g00416 Peaxi162Scf00177g01228 Peaxi162Scf00178g00136 Peaxi162Scf00178t00001 Peaxi162Scf00179g00011 Peaxi162Scf00179g00536 Peaxi162Scf00179g01018 Peaxi162Scf00184g00033 Peaxi162Scf00184g00126 Peaxi162Scf00188g00428 Peaxi162Scf00189g00061 Peaxi162Scf00189g00812 Peaxi162Scf00193g00511 Peaxi162Scf00193g00615 Peaxi162Scf00194g00014 Peaxi162Scf00194g00022 Peaxi162Scf00194g00418
Peaxi162Scf00196g00026 Peaxi162Scf00197g00015 Peaxi162Scf00197g00051 Peaxi162Scf00198g00137 Peaxi162Scf00198g00412 Peaxi162Scf00198g01029 Peaxi162Scf00201g00346 Peaxi162Scf00201g00420 Peaxi162Scf00202g00187 Peaxi162Scf00205g00818 Peaxi162Scf00206g00311 Peaxi162Scf00206g01114 Peaxi162Scf00207g00143 Peaxi162Scf00207g00528 Peaxi162Scf00207g01052 Peaxi162Scf00207g01136 Peaxi162Scf00208g00014 Peaxi162Scf00209g00130 Peaxi162Scf00212g00310 Peaxi162Scf00212g00715 Peaxi162Scf00216g00027 Peaxi162Scf00222g00059 Peaxi162Scf00222g00063 Peaxi162Scf00222g00236 Peaxi162Scf00228g00225
Peaxi162Scf00228g00515 Peaxi162Scf00230g00019 Peaxi162Scf00231g00029 Peaxi162Scf00231g01223 Peaxi162Scf00232g00416 Peaxi162Scf00234g00218 Peaxi162Scf00238g00714 Peaxi162Scf00240g00144 Peaxi162Scf00241g00059 Peaxi162Scf00244g00029 Peaxi162Scf00246g01122 Peaxi162Scf00249t00071 Peaxi162Scf00250g00016 Peaxi162Scf00254t00021 Peaxi162Scf00257g00081 Peaxi162Scf00258g00211 Peaxi162Scf00258g00618 Peaxi162Scf00258g00621 Peaxi162Scf00263g00923 Peaxi162Scf00264g00073 Peaxi162Scf00264g00089 Peaxi162Scf00264g00510 Peaxi162Scf00267g01019 Peaxi162Scf00268g00069 Peaxi162Scf00268g01130
Peaxi162Scf00269g00042 Peaxi162Scf00270g00423 Peaxi162Scf00270g00816 Peaxi162Scf00271g00224 Peaxi162Scf00273g00320 Peaxi162Scf00274g00033 Peaxi162Scf00274g00071 Peaxi162Scf00274g00622 Peaxi162Scf00274g00629 Peaxi162Scf00274g00855 Peaxi162Scf00280g00014 Peaxi162Scf00281g00321 Peaxi162Scf00284g00214 Peaxi162Scf00284g00524 Peaxi162Scf00285g00312 Peaxi162Scf00286g00444 Peaxi162Scf00286g00445 Peaxi162Scf00286g00643 Peaxi162Scf00286g00929 Peaxi162Scf00288g00006 Peaxi162Scf00288g00045 Peaxi162Scf00293g00041 Peaxi162Scf00293g00511 Peaxi162Scf00296g00723 Peaxi162Scf00296g00910
Peaxi162Scf00297g01121 Peaxi162Scf00299g00113 Peaxi162Scf00300g00064 Peaxi162Scf00300g00117 Peaxi162Scf00300g00837 Peaxi162Scf00304g00128 Peaxi162Scf00304g10137 Peaxi162Scf00306g00087 Peaxi162Scf00309g00093 Peaxi162Scf00309g00418 Peaxi162Scf00310g00419 Peaxi162Scf00311g01423 Peaxi162Scf00314g00016 Peaxi162Scf00314g00633 Peaxi162Scf00314g00720 Peaxi162Scf00315g01119 Peaxi162Scf00321g00008 Peaxi162Scf00321g00124 Peaxi162Scf00321g00217 Peaxi162Scf00323g00817 Peaxi162Scf00324g00228 Peaxi162Scf00327g00138 Peaxi162Scf00327g00911 Peaxi162Scf00328g00218 Peaxi162Scf00329g00939
Peaxi162Scf00330g00210 Peaxi162Scf00331g00003 Peaxi162Scf00332g00029 Peaxi162Scf00332g00127 Peaxi162Scf00332g00225 Peaxi162Scf00332g00534 Peaxi162Scf00332g00731 Peaxi162Scf00332g00779 Peaxi162Scf00334g00009 Peaxi162Scf00335g00009 Peaxi162Scf00335g00310 Peaxi162Scf00337g00623 Peaxi162Scf00337g00625 Peaxi162Scf00337g00817 Peaxi162Scf00338g00627 Peaxi162Scf00341g00714 Peaxi162Scf00342g00932 Peaxi162Scf00344g00107 Peaxi162Scf00346g00043 Peaxi162Scf00346g00111 Peaxi162Scf00348g00057 Peaxi162Scf00349g00216 Peaxi162Scf00351g00910 Peaxi162Scf00353g00616 Peaxi162Scf00353g00743
Peaxi162Scf00354g00054 Peaxi162Scf00357g00054 Peaxi162Scf00357g00527 Peaxi162Scf00357g00830 Peaxi162Scf00358g00036 Peaxi162Scf00360g00097 Peaxi162Scf00361g00313 Peaxi162Scf00362g00082 Peaxi162Scf00362g00091 Peaxi162Scf00362g00257 Peaxi162Scf00362g00353 Peaxi162Scf00362g00439 Peaxi162Scf00362g00511 Peaxi162Scf00362g00725 Peaxi162Scf00362g00848 Peaxi162Scf00362g01049 Peaxi162Scf00362g01054 Peaxi162Scf00363g00317 Peaxi162Scf00363t00031 Peaxi162Scf00366g00066 Peaxi162Scf00368g00814 Peaxi162Scf00372g00210 Peaxi162Scf00373g00139 Peaxi162Scf00373g00410 Peaxi162Scf00373g00813
Peaxi162Scf00376g00010 Peaxi162Scf00376g00314 Peaxi162Scf00377g00925 Peaxi162Scf00380t00021 Peaxi162Scf00384g00126 Peaxi162Scf00384g10127 Peaxi162Scf00385g00085 Peaxi162Scf00385g00111 Peaxi162Scf00386g00511 Peaxi162Scf00386g00922 Peaxi162Scf00387g00046 Peaxi162Scf00387t00042 Peaxi162Scf00389g00919 Peaxi162Scf00391g00733 Peaxi162Scf00392g00414 Peaxi162Scf00392g00416 Peaxi162Scf00393g00075 Peaxi162Scf00394g01016 Peaxi162Scf00395g00044 Peaxi162Scf00395t00071 Peaxi162Scf00398g00018 Peaxi162Scf00398g10011 Peaxi162Scf00399g00714 Peaxi162Scf00401g00118 Peaxi162Scf00403g00111
Peaxi162Scf00406g00132 Peaxi162Scf00412t00021 Peaxi162Scf00413g00053 Peaxi162Scf00416g00025 Peaxi162Scf00416g00117 Peaxi162Scf00419g00024 Peaxi162Scf00420g00042 Peaxi162Scf00420g00234 Peaxi162Scf00420g00451 Peaxi162Scf00420g00738 Peaxi162Scf00420g00745 Peaxi162Scf00422g00049 Peaxi162Scf00424g00042 Peaxi162Scf00427g00311 Peaxi162Scf00427g00718 Peaxi162Scf00428g00615 Peaxi162Scf00430g00054 Peaxi162Scf00433g00096 Peaxi162Scf00433g00116 Peaxi162Scf00433g00411 Peaxi162Scf00434g00027 Peaxi162Scf00434g00079 Peaxi162Scf00434g00220 Peaxi162Scf00436g00013 Peaxi162Scf00436g00120
Peaxi162Scf00436g00515 Peaxi162Scf00440g00026 Peaxi162Scf00442g00043 Peaxi162Scf00442g00523 Peaxi162Scf00442g00526 Peaxi162Scf00443g00001 Peaxi162Scf00444g00236 Peaxi162Scf00445g00001 Peaxi162Scf00446g00055 Peaxi162Scf00447g00015 Peaxi162Scf00450g00033 Peaxi162Scf00450g00417 Peaxi162Scf00450g00859 Peaxi162Scf00450g00866 Peaxi162Scf00450t00071 Peaxi162Scf00450t00081 Peaxi162Scf00451g00035 Peaxi162Scf00451t00001 Peaxi162Scf00456g00033 Peaxi162Scf00457g00213 Peaxi162Scf00457g00214 Peaxi162Scf00459g00841 Peaxi162Scf00460g00075 Peaxi162Scf00461g00008 Peaxi162Scf00461g00116
Peaxi162Scf00462g00005 Peaxi162Scf00463t00011 Peaxi162Scf00468g00023 Peaxi162Scf00468g00052 Peaxi162Scf00468g00724 Peaxi162Scf00469g00217 Peaxi162Scf00469g00623 Peaxi162Scf00474g00313 Peaxi162Scf00474g00525 Peaxi162Scf00475g00310 Peaxi162Scf00478g00045 Peaxi162Scf00480g00002 Peaxi162Scf00480g00814 Peaxi162Scf00481g00327 Peaxi162Scf00485g00032 Peaxi162Scf00489g00021 Peaxi162Scf00498g00029 Peaxi162Scf00498g00218 Peaxi162Scf00498g00523 Peaxi162Scf00498g00723 Peaxi162Scf00498g00731 Peaxi162Scf00502g00827 Peaxi162Scf00516g00035 Peaxi162Scf00516g00424 Peaxi162Scf00516g00512
Peaxi162Scf00519g00621 Peaxi162Scf00521g00072 Peaxi162Scf00521g00512 Peaxi162Scf00523g00026 Peaxi162Scf00525g00021 Peaxi162Scf00527g00026 Peaxi162Scf00527g00617 Peaxi162Scf00527g00733 Peaxi162Scf00528g00025 Peaxi162Scf00530g00821 Peaxi162Scf00531g00610 Peaxi162Scf00533g00022 Peaxi162Scf00533g00815 Peaxi162Scf00535g00024 Peaxi162Scf00535g00026 Peaxi162Scf00540g00128 Peaxi162Scf00541g00029 Peaxi162Scf00541g00115 Peaxi162Scf00541t00051 Peaxi162Scf00541t00052 Peaxi162Scf00546g00118 Peaxi162Scf00546g00324 Peaxi162Scf00547g00042 Peaxi162Scf00548g00319 Peaxi162Scf00553g00086
Peaxi162Scf00559g00009 Peaxi162Scf00560g00011 Peaxi162Scf00560g00735 Peaxi162Scf00563g00415 Peaxi162Scf00564g00614 Peaxi162Scf00569g00054 Peaxi162Scf00569g00526 Peaxi162Scf00569g00536 Peaxi162Scf00569g10016 Peaxi162Scf00576g00121 Peaxi162Scf00581g00012 Peaxi162Scf00584g00112 Peaxi162Scf00585g00318 Peaxi162Scf00587g00410 Peaxi162Scf00592g00111 Peaxi162Scf00592g00112 Peaxi162Scf00597g00826 Peaxi162Scf00597t00051 Peaxi162Scf00598g00035 Peaxi162Scf00599g00610 Peaxi162Scf00601t00001 Peaxi162Scf00602g00065 Peaxi162Scf00608g00211 Peaxi162Scf00610g00126 Peaxi162Scf00611g00222
Peaxi162Scf00612g00133 Peaxi162Scf00612g00210 Peaxi162Scf00616g00315 Peaxi162Scf00616g00316 Peaxi162Scf00618g00525 Peaxi162Scf00620g00027 Peaxi162Scf00621g00014 Peaxi162Scf00623t00012 Peaxi162Scf00625g00037 Peaxi162Scf00626g00718 Peaxi162Scf00628g00029 Peaxi162Scf00629g00043 Peaxi162Scf00630g00026 Peaxi162Scf00647g00518 Peaxi162Scf00648g00315 Peaxi162Scf00650g00232 Peaxi162Scf00651g00613 Peaxi162Scf00652g00013 Peaxi162Scf00655g00329 Peaxi162Scf00658g00085 Peaxi162Scf00667g00064 Peaxi162Scf00670g00216 Peaxi162Scf00673g00042 Peaxi162Scf00673g00223 Peaxi162Scf00674g00033
Peaxi162Scf00675g00711 Peaxi162Scf00678g00019 Peaxi162Scf00681g00436 Peaxi162Scf00683g00231 Peaxi162Scf00683g00242 Peaxi162Scf00684g00023 Peaxi162Scf00684g00033 Peaxi162Scf00684g00320 Peaxi162Scf00684g00413 Peaxi162Scf00685g00069 Peaxi162Scf00685g00413 Peaxi162Scf00685g00610 Peaxi162Scf00686g00043 Peaxi162Scf00688g00432 Peaxi162Scf00694g00438 Peaxi162Scf00699g00415 Peaxi162Scf00699g00521 Peaxi162Scf00700g00038 Peaxi162Scf00700g00135 Peaxi162Scf00700g00145 Peaxi162Scf00703g00111 Peaxi162Scf00711g00013 Peaxi162Scf00713g00036 Peaxi162Scf00714g00331 Peaxi162Scf00715g00120
Peaxi162Scf00716g00016 Peaxi162Scf00719g00312 Peaxi162Scf00720g00046 Peaxi162Scf00720g00065 Peaxi162Scf00722g00019 Peaxi162Scf00725g00522 Peaxi162Scf00735g00513 Peaxi162Scf00736g00429 Peaxi162Scf00738g00218 Peaxi162Scf00739g00019 Peaxi162Scf00740g00045 Peaxi162Scf00740g00229 Peaxi162Scf00740g00333 Peaxi162Scf00741g00014 Peaxi162Scf00747g00011 Peaxi162Scf00748g00111 Peaxi162Scf00753g00063 Peaxi162Scf00759g00035 Peaxi162Scf00767g00611 Peaxi162Scf00774g00021 Peaxi162Scf00776g00122 Peaxi162Scf00779g00412 Peaxi162Scf00789g00054 Peaxi162Scf00789g00110 Peaxi162Scf00790g00012
Peaxi162Scf00799g00516 Peaxi162Scf00801g00216 Peaxi162Scf00802g00032 Peaxi162Scf00802g00214 Peaxi162Scf00804g00017 Peaxi162Scf00809g00110 Peaxi162Scf00809g00417 Peaxi162Scf00815g00342 Peaxi162Scf00822g00053 Peaxi162Scf00825g00122 Peaxi162Scf00825g00231 Peaxi162Scf00828g00416 Peaxi162Scf00832g00021 Peaxi162Scf00841g00024 Peaxi162Scf00841g00112 Peaxi162Scf00845g00022 Peaxi162Scf00851g00031 Peaxi162Scf00851g00054 Peaxi162Scf00856g00327 Peaxi162Scf00860g00047 Peaxi162Scf00877g00125 Peaxi162Scf00877g00139 Peaxi162Scf00878g00018 Peaxi162Scf00888g00113 Peaxi162Scf00897g00039
Peaxi162Scf00904g00119 Peaxi162Scf00904g00132 Peaxi162Scf00904g00460 Peaxi162Scf00904g00474 Peaxi162Scf00904t00041 Peaxi162Scf00909g00216 Peaxi162Scf00914g00517 Peaxi162Scf00920g00012 Peaxi162Scf00921g00131 Peaxi162Scf00921g00242 Peaxi162Scf00924g00122 Peaxi162Scf00928g00112 Peaxi162Scf00928g00213 Peaxi162Scf00928t00001 Peaxi162Scf00934g00136 Peaxi162Scf00945g00013 Peaxi162Scf00951g00342 Peaxi162Scf00953g00218 Peaxi162Scf00954g00224 Peaxi162Scf00961g00415 Peaxi162Scf00964g00025 Peaxi162Scf00965g00013 Peaxi162Scf00977g00002 Peaxi162Scf00980g00014 Peaxi162Scf00984g00243
Peaxi162Scf00998g00126 Peaxi162Scf01002g00217 Peaxi162Scf01003g10013 Peaxi162Scf01010g00218 Peaxi162Scf01017g00017 Peaxi162Scf01019g00015 Peaxi162Scf01023g00012 Peaxi162Scf01026g00268 Peaxi162Scf01029g00212 Peaxi162Scf01030g00013 Peaxi162Scf01035g00011 Peaxi162Scf01052g00023 Peaxi162Scf01058g00161 Peaxi162Scf01074g00126 Peaxi162Scf01084g00013 Peaxi162Scf01086g00149 Peaxi162Scf01097g00039 Peaxi162Scf01097t00021 Peaxi162Scf01106g00012 Peaxi162Scf01108g00022 Peaxi162Scf01111g00007 Peaxi162Scf01127g00027 Peaxi162Scf01127g00029 Peaxi162Scf01141t00001 Peaxi162Scf01152g00021
Peaxi162Scf01152g00211 Peaxi162Scf01161g00115 Peaxi162Scf01165g00216 Peaxi162Scf01167g00115 Peaxi162Scf01172g00004 Peaxi162Scf01172g00038 Peaxi162Scf01183g00135 Peaxi162Scf01190g00007 Peaxi162Scf01204g00112 Peaxi162Scf01205g00034 Peaxi162Scf01208g00149 Peaxi162Scf01216g00058 Peaxi162Scf01241t00011 Peaxi162Scf01260g00014 Peaxi162Scf01276g00047 Peaxi162Scf01279g00022 Peaxi162Scf01286g00002 Peaxi162Scf01294g00032 Peaxi162Scf01294g00335 Peaxi162Scf01302g00031 Peaxi162Scf01302g00034 Peaxi162Scf01309g00012 Peaxi162Scf01312g00016 Peaxi162Scf01312g00057 Peaxi162Scf01324g00241
Peaxi162Scf01333g10015 Peaxi162Scf01337g00018 Peaxi162Scf01337g00023 Peaxi162Scf01346g00216 Peaxi162Scf01352g00014 Peaxi162Scf01410g00004 Peaxi162Scf01425t00011 Peaxi162Scf01446g00005 Peaxi162Scf01447g00022 Peaxi162Scf01514g00024 Peaxi162Scf01517g00015 Peaxi162Scf01578g00019 Peaxi162Scf01607g00114 Peaxi162Scf01633g00003 Peaxi162Scf01636g00023 Peaxi162Scf01853g00014 Peaxi162Scf01890g00023 Peaxi162Scf01896g00001 Peaxi162Scf01967g00002 Peaxi162Scf02135g00022 Peaxi162Scf02507g00003 Peaxi162Scf03258g00007 Peaxi162Scf17813g00006 Peaxi162Scf50020g00002 Peaxi162Scf72209g00001
